Peroxisome - Ampullimonas aquatilis
KEGG pathway aaqa04146
Organism: Ampullimonas aquatilis (Prokaryotes > Bacteria > Betaproteobacteria > Ampullimonas)
Genes are placed on KEGG's reference pathway by orthology. The organism may not use every step.
Only part of this genome's gene assignments is listed here.
Class: Cellular Processes > Transport and catabolism

Peroxisomes are essential organelles that play a key role in redox signalling and lipid homeostasis. They contribute to many crucial metabolic processes such as fatty acid oxidation, biosynthesis of ether lipids and free radical detoxification. The biogenesis of peroxisomes starts with the early peroxins PEX3, PEX16 and PEX19 and proceeds via several steps. The import of membrane proteins into peroxisomes needs PEX19 for recognition, targeting and insertion via docking at PEX3. Matrix proteins in the cytosol are recognized by peroxisomal targeting signals (PTS) and transported to the docking complex at the peroxisomal membrane. Peroxisomes' deficiencies lead to severe and often fatal inherited peroxisomal disorders (PD). PDs are usually classified in two groups. The first group is disorders of peroxisome biogenesis which include Zellweger syndrome, and the second group is single peroxisomal enzyme deficiencies.

[Genes]
* icd (ACMYR3_13670): isocitrate dehydrogenase [K00031; EC 1.1.1.42]
* sodB (ACMYR3_13695): superoxide dismutase, Fe-Mn family [K04564; EC 1.15.1.1]
